A KEGG organism pathway
Organism: Geomonas oryzisoli (Prokaryotes > Bacteria > Thermodesulfobacteriota > Geomonas)
The steps and any description are KEGG's general ones. This genome's genes are matched to them by orthology.
Only part of this genome's gene assignments is listed here.

Reaction sequence 1 (genes listed for only part of it):
(1) D-Glyceraldehyde 3-phosphate + Pyruvate <=> 1-Deoxy-D-xylulose 5-phosphate. Pyruvate + D-Glyceraldehyde 3-phosphate <=> 1-Deoxy-D-xylulose 5-phosphate + CO2 (R05636, EC 2.2.1.7). Catalysed by 1-deoxy-D-xylulose-5-phosphate synthase: dxs (KP004_03715), dxs (KP004_13755).
(2) 1-Deoxy-D-xylulose 5-phosphate => 2-C-Methyl-D-erythritol 4-phosphate. 2-C-Methyl-D-erythritol 4-phosphate + NADP+ <=> 1-Deoxy-D-xylulose 5-phosphate + NADPH + H+ (R05688, EC 1.1.1.267). Catalysed by 1-deoxy-D-xylulose-5-phosphate reductoisomerase: KP004_07040.
(3) 2-C-Methyl-D-erythritol 4-phosphate => 4-(Cytidine 5'-diphospho)-2-C-methyl-D-erythritol. 2-C-Methyl-D-erythritol 4-phosphate + CTP <=> 4-(Cytidine 5'-diphospho)-2-C-methyl-D-erythritol + Diphosphate (R05633, EC 2.7.7.60). Catalysed by 2-C-methyl-D-erythritol 4-phosphate cytidylyltransferase: ispD (KP004_18145).
(4) 4-(Cytidine 5'-diphospho)-2-C-methyl-D-erythritol => 2-Phospho-4-(cytidine 5'-diphospho)-2-C-methyl-D-erythritol. 4-(Cytidine 5'-diphospho)-2-C-methyl-D-erythritol + ATP <=> 2-Phospho-4-(cytidine 5'-diphospho)-2-C-methyl-D-erythritol + ADP (R05634, EC 2.7.1.148). Catalysed by 4-diphosphocytidyl-2-C-methyl-D-erythritol kinase: KP004_06760.
(5) 2-Phospho-4-(cytidine 5'-diphospho)-2-C-methyl-D-erythritol => 2-C-Methyl-D-erythritol 2,4-cyclodiphosphate. 2-Phospho-4-(cytidine 5'-diphospho)-2-C-methyl-D-erythritol <=> 2-C-Methyl-D-erythritol 2,4-cyclodiphosphate + CMP (R05637, EC 4.6.1.12). Catalysed by 2-C-methyl-D-erythritol 2,4-cyclodiphosphate synthase: ispF (KP004_18150).
(6) 2-C-Methyl-D-erythritol 2,4-cyclodiphosphate => 1-Hydroxy-2-methyl-2-butenyl 4-diphosphate. 2-C-Methyl-D-erythritol 2,4-cyclodiphosphate + 2 Reduced ferredoxin <=> 1-Hydroxy-2-methyl-2-butenyl 4-diphosphate + H2O + 2 Oxidized ferredoxin (R08689, EC 1.17.7.1). Catalysed by (E)-4-hydroxy-3-methylbut-2-enyl-diphosphate synthase: ispG (KP004_06295). Alternatively: 1-Hydroxy-2-methyl-2-butenyl 4-diphosphate + H2O + Oxidized flavodoxin <=> 2-C-Methyl-D-erythritol 2,4-cyclodiphosphate + Reduced flavodoxin (R10859, EC 1.17.7.3). Catalysed by (E)-4-hydroxy-3-methylbut-2-enyl-diphosphate synthase: ispG.
(7) 1-Hydroxy-2-methyl-2-butenyl 4-diphosphate => Isopentenyl diphosphate. 1-Hydroxy-2-methyl-2-butenyl 4-diphosphate + 2 Reduced ferredoxin + 2 H+ <=> Isopentenyl diphosphate + 2 Oxidized ferredoxin + H2O (R05884, EC 1.17.7.4). Catalysed by 4-hydroxy-3-methylbut-2-en-1-yl diphosphate reductase: ispH (KP004_04245).
(8) Isopentenyl diphosphate <=> Dimethylallyl diphosphate. Reaction R01123.

Reaction sequence 2:
(1) Dimethylallyl diphosphate + Isopentenyl diphosphate => Geranyl diphosphate. Dimethylallyl diphosphate + Isopentenyl diphosphate <=> Diphosphate + Geranyl diphosphate (R01658, EC 2.5.1.1). Catalysed by geranylgeranyl diphosphate synthase, type II: KP004_13760.
(2) Geranyl diphosphate + Isopentenyl diphosphate => trans,trans-Farnesyl diphosphate. Geranyl diphosphate + Isopentenyl diphosphate <=> Diphosphate + trans,trans-Farnesyl diphosphate (R02003, EC 2.5.1.10). Catalysed by geranylgeranyl diphosphate synthase, type II: KP004_13760.
(3) trans,trans-Farnesyl diphosphate + Isopentenyl diphosphate => Geranylgeranyl diphosphate. trans,trans-Farnesyl diphosphate + Isopentenyl diphosphate <=> Diphosphate + Geranylgeranyl diphosphate (R02061, EC 2.5.1.29). Catalysed by geranylgeranyl diphosphate synthase, type II: KP004_13760.

Further reactions:
Acetyl-CoA <=> Acetoacetyl-CoA. 2 Acetyl-CoA <=> CoA + Acetoacetyl-CoA (R00238, EC 2.3.1.9). Catalysed by acetyl-CoA C-acetyltransferase: KP004_12955.
trans-Anhydromevalonate 5-phosphate => Isopentenyl phosphate. trans-Anhydromevalonate 5-phosphate <=> Isopentenyl phosphate + CO2 (R12895, EC 4.1.1.126). Catalysed by flavin prenyltransferase: KP004_17935.
1-Hydroxy-2-methyl-2-butenyl 4-diphosphate => Dimethylallyl diphosphate. Dimethylallyl diphosphate + 2 Oxidized ferredoxin + H2O <=> 1-Hydroxy-2-methyl-2-butenyl 4-diphosphate + 2 Reduced ferredoxin + 2 H+ (R08210, EC 1.17.7.4). Catalysed by 4-hydroxy-3-methylbut-2-en-1-yl diphosphate reductase: ispH.
trans,trans-Farnesyl diphosphate => di-trans,poly-cis-Undecaprenyl diphosphate. trans,trans-Farnesyl diphosphate + 8 Isopentenyl diphosphate <=> di-trans,poly-cis-Undecaprenyl diphosphate + 8 Diphosphate (R06447, EC 2.5.1.31). Catalysed by undecaprenyl diphosphate synthase: KP004_07030.
trans,trans-Farnesyl diphosphate => all-trans-Octaprenyl diphosphate. trans,trans-Farnesyl diphosphate + 5 Isopentenyl diphosphate <=> all-trans-Octaprenyl diphosphate + 5 Diphosphate (R09248, EC 2.5.1.90). Catalysed by octaprenyl-diphosphate synthase: KP004_16365.
S-Farnesyl protein => Protein C-terminal S-farnesyl-L-cysteine. S-Farnesyl protein + H2O <=> Protein C-terminal S-farnesyl-L-cysteine + Peptide (R09845, EC 3.4.24.84). Catalysed by STE24 endopeptidase: KP004_02110.

The pathway described above: Terpenoid backbone biosynthesis - Geomonas oryzisoli
KEGG pathway ger00900
Class: Metabolism > Metabolism of terpenoids and polyketides

Terpenoids, also known as isoprenoids, are a large class of natural products consisting of isoprene (C5) units. There are two biosynthetic pathways, the mevalonate pathway and the non-mevalonate pathway or the MEP/DOXP pathway, for the terpenoid building blocks: isopentenyl diphosphate (IPP) and dimethylallyl diphosphate (DMAPP). The action of prenyltransferases then generates higher-order building blocks: geranyl diphosphate (GPP), farsenyl diphosphate (FPP), and geranylgeranyl diphosphate (GGPP), which are the precursors of monoterpenoids (C10), sesquiterpenoids (C15), and diterpenoids (C20), respectively. Condensation of these building blocks gives rise to the precursors of sterols (C30) and carotenoids (C40). The MEP/DOXP pathway is absent in higher animals and fungi, but in green plants the MEP/DOXP and mevalonate pathways co-exist in separate cellular compartments. The MEP/DOXP pathway, operating in the plastids, is responsible for the formation of essential oil monoterpenes and linalyl acetate, some sesquiterpenes, diterpenes, and carotenoids and phytol. The mevalonate pathway, operating in the cytosol, gives rise to triterpenes, sterols, and most sesquiterpenes.
